Lipoprotein biosynthesis (N-acyl transfer) in Solemya pervernicosa gill symbiont

Class: Protein modification. Proteins placed by automatic annotation (unreviewed entries).

Member: apolipoprotein N-acyltransferase (EC 2.3.1.269). Genes: lnt (BOW53_06105, A0A1T2L787)
  N-terminal S-1,2-diacyl-sn-glyceryl-L-cysteinyl-[lipoprotein] + a glycerophospholipid = N-acyl-S-1,2-diacyl-sn-glyceryl-L-cysteinyl-[lipoprotein] + a 2-acyl-sn-glycero-3-phospholipid + H(+) [RHEA:48228]
